Organism: Equus caballus

Receptors in cell-cell communication lists:
LTBR: listed by ConnectomeDB2025; inferred from the human pair; PMID 7594541
TNFRSF1A: listed by ConnectomeDB2025; inferred from the human pair; PMID 8387891
TNFRSF1B: listed by ConnectomeDB2025; inferred from the human pair; PMID 8123048

Ligand: LTA